Pathway: Tyrosine metabolism - Geminocystis sp. NIES-3708
KEGG pathway gee00350
Organism: Geminocystis sp. NIES-3708 (Prokaryotes > Bacteria > Cyanobacteriota > Geminocystis)
The steps and any description are KEGG's general ones. This genome's genes are matched to them by orthology.
Class: Metabolism > Amino acid metabolism

## Reactions
L-Tyrosine <=> 3-(4-Hydroxyphenyl)pyruvate. L-Tyrosine + 2-Oxoglutarate <=> 3-(4-Hydroxyphenyl)pyruvate + L-Glutamate (R00734, EC 2.6.1.1, 2.6.1.9). Catalysed by aspartate aminotransferase: GM3708_2431; histidinol-phosphate aminotransferase: GM3708_3123.
3-(4-Hydroxyphenyl)pyruvate <=> 2-Hydroxy-3-(4-hydroxyphenyl)propenoate (R03342, EC 5.3.2.1). Catalysed by phenylpyruvate tautomerase: GM3708_3155.
Succinate semialdehyde => Succinate. Succinate semialdehyde + NAD+ + H2O <=> Succinate + NADH + H+ (R00713, EC 1.2.1.16). Catalysed by succinate-semialdehyde dehydrogenase / glutarate-semialdehyde dehydrogenase: GM3708_2916.
Succinate semialdehyde => Succinate. Succinate semialdehyde + NADP+ + H2O <=> Succinate + NADPH + H+ (R00714, EC 1.2.1.16, 1.2.1.79). Catalysed by succinate-semialdehyde dehydrogenase / glutarate-semialdehyde dehydrogenase: GM3708_2916.
3,4-Dihydroxyphenylethyleneglycol <=> 3,4-Dihydroxymandelaldehyde. 3,4-Dihydroxyphenylethyleneglycol + NAD+ <=> 3,4-Dihydroxymandelaldehyde + NADH + H+ (R04880, EC 1.1.1.1). Catalysed by S-(hydroxymethyl)glutathione dehydrogenase / alcohol dehydrogenase: GM3708_3328.
